Pathway: Amino sugar and nucleotide sugar metabolism - Brassica oleracea (wild cabbage)
KEGG pathway boe00520
Organism: Brassica oleracea (wild cabbage) (Eukaryotes > Plants > Eudicots > Mustard family)
Projected from a reference pathway through KEGG orthologs, so not all of it need apply to this organism.
Class: Metabolism > Glycan biosynthesis and metabolism

UDP-Glc biosynthesis, Glc => UDP-Glc (module M00549, complete in this genome)
1. alpha-D-Glucose => alpha-D-Glucose 6-phosphate. ATP + alpha-D-Glucose <=> ADP + alpha-D-Glucose 6-phosphate (R01786, EC 2.7.1.1). Catalysed by hexokinase: 106295487, 106296234, 106298400, 106301374, 106306829, 106319087, 106331756, 106333624, 106343519.
2. alpha-D-Glucose 6-phosphate <=> D-Glucose 1-phosphate. D-Glucose 1-phosphate <=> alpha-D-Glucose 6-phosphate (R00959, EC 5.4.2.2). Catalysed by phosphoglucomutase: 106295842, 106312732, 106318940.
3. D-Glucose 1-phosphate <=> UDP-glucose. UTP + D-Glucose 1-phosphate <=> Diphosphate + UDP-glucose (R00289, EC 2.7.7.64, 2.7.7.9). Catalysed by UTP--glucose-1-phosphate uridylyltransferase: 106295603, 106316733, 106335267, 106343185; UDP-sugar pyrophosphorylase: 106307311, 106336398.

UDP-GlcNAc biosynthesis, eukaryotes, Fru-6P => UDP-GlcNAc (module M00892, complete in this genome)
1. D-Fructose 6-phosphate => D-Glucosamine 6-phosphate. L-Glutamine + D-Fructose 6-phosphate <=> L-Glutamate + D-Glucosamine 6-phosphate (R00768, EC 2.6.1.16). Catalysed by glutamine---fructose-6-phosphate transaminase (isomerizing): 106301646, 106328779.
2. D-Glucosamine 6-phosphate => N-Acetyl-D-glucosamine 6-phosphate. Acetyl-CoA + D-Glucosamine 6-phosphate <=> CoA + N-Acetyl-D-glucosamine 6-phosphate (R02058, EC 2.3.1.4). Catalysed by glucosamine-phosphate N-acetyltransferase: 106318516, 106324917.
3. N-Acetyl-D-glucosamine 6-phosphate <=> N-Acetyl-alpha-D-glucosamine 1-phosphate. Reaction R08193. No gene is listed for this step.
4. N-Acetyl-alpha-D-glucosamine 1-phosphate => UDP-N-acetyl-alpha-D-glucosamine. UTP + N-Acetyl-alpha-D-glucosamine 1-phosphate <=> Diphosphate + UDP-N-acetyl-alpha-D-glucosamine (R00416, EC 2.7.7.23). Catalysed by UDP-N-acetylglucosamine/UDP-N-acetylgalactosamine diphosphorylase: 106325266, 106336675, 106343369.

UDP-Xyl/L-Ara biosynthesis, UDP-Glc => UDP-Xyl => UDP-L-Ala (module M00997, complete in this genome)
1. UDP-glucose => UDP-glucuronate. UDP-glucose + H2O + 2 NAD+ <=> UDP-glucuronate + 2 NADH + 2 H+ (R00286, EC 1.1.1.22). Catalysed by UDPglucose 6-dehydrogenase: 106294726, 106318620, 106319126, 106319868, 106329139, 106342405.
2. UDP-glucuronate => UDP-D-xylose. UDP-glucuronate <=> UDP-D-xylose + CO2 (R01384, EC 4.1.1.35). Catalysed by UDP-glucuronate decarboxylase: 106296429, 106311636, 106312748, 106319684, 106320392, 106324650, 106342224, 106342834.
3. UDP-D-xylose <=> UDP-L-arabinose. UDP-L-arabinose <=> UDP-D-xylose (R01473, EC 5.1.3.5). Catalysed by UDP-arabinose 4-epimerase: 106306610, 106309799, 106343735.

UDP-L-Ara biosynthesis, L-Ala => UDP-L-Ala (module M00998, complete in this genome)
1. L-Arabinose => beta-L-Arabinose 1-phosphate. ATP + L-Arabinose <=> ADP + beta-L-Arabinose 1-phosphate (R01754, EC 2.7.1.46). Catalysed by L-arabinokinase: 106309010, 106318055.
2. beta-L-Arabinose 1-phosphate <=> UDP-L-arabinose. UTP + beta-L-Arabinose 1-phosphate <=> Diphosphate + UDP-L-arabinose (R03077, EC 2.7.7.64). Catalysed by UDP-sugar pyrophosphorylase: 106307311, 106336398.

UDP-GlcA biosynthesis, myo-inositol => GlcA => UDP-GlcA (module M00994, complete in this genome)
1. myo-Inositol => D-Glucuronate. myo-Inositol + Oxygen <=> D-Glucuronate + H2O (R01184, EC 1.13.99.1). Catalysed by inositol oxygenase: 106293096, 106302120, 106306052, 106313856, 106326219.
2. D-Glucuronate => D-Glucuronate 1-phosphate. ATP + D-Glucuronate <=> ADP + D-Glucuronate 1-phosphate (R01476, EC 2.7.1.43). Catalysed by glucuronokinase: 106316392, 106328801.
3. D-Glucuronate 1-phosphate <=> UDP-glucuronate. UTP + D-Glucuronate 1-phosphate <=> Diphosphate + UDP-glucuronate (R01381, EC 2.7.7.64). Catalysed by UDP-sugar pyrophosphorylase: 106307311, 106336398.

GDP-Man biosynthesis, Man => GDP-Man (module M01015, complete in this genome)
1. D-Mannose => D-Mannose 6-phosphate. ATP + D-Mannose <=> ADP + D-Mannose 6-phosphate (R01326, EC 2.7.1.1). Catalysed by hexokinase: 106295487, 106296234, 106298400, 106301374, 106306829, 106319087, 106331756, 106333624, 106343519.
2. D-Mannose 6-phosphate <=> D-Mannose 1-phosphate. Reaction R01818. No gene is listed for this step.
3. D-Mannose 1-phosphate <=> GDP-mannose. GTP + D-Mannose 1-phosphate <=> Diphosphate + GDP-mannose (R00885, EC 2.7.7.13). Catalysed by mannose-1-phosphate guanylyltransferase: 106298205, 106300126, 106304413, 106322816, 106336117, 106339564, 106342006, 106342989.

GDP-L-Fuc biosynthesis, L-Fuc => GDP-L-Fuc (module M01001, complete in this genome)
1. L-Fucose => L-Fucose 1-phosphate. ATP + L-Fucose <=> ADP + L-Fucose 1-phosphate (R03161, EC 2.7.1.52). Catalysed by fucokinase / fucose-1-phosphate guanylyltransferase: 106312465.
2. L-Fucose 1-phosphate <=> GDP-L-fucose. GTP + L-Fucose 1-phosphate <=> Diphosphate + GDP-L-fucose (R01951, EC 2.7.7.30). Catalysed by fucokinase / fucose-1-phosphate guanylyltransferase: 106312465.

Further reactions
- N-Acetyl-alpha-D-galactosamine 1-phosphate <=> UDP-N-acetyl-D-galactosamine. UTP + N-Acetyl-alpha-D-galactosamine 1-phosphate <=> Diphosphate + UDP-N-acetyl-D-galactosamine (R10183, EC 2.7.7.83). Catalysed by UDP-N-acetylglucosamine/UDP-N-acetylgalactosamine diphosphorylase: 106325266, 106336675, 106343369.
- N-Acetyl-D-glucosamine => N-Acetyl-D-glucosamine 6-phosphate. ATP + N-Acetyl-D-glucosamine <=> ADP + N-Acetyl-D-glucosamine 6-phosphate (R01201, EC 2.7.1.59). Catalysed by N-acetylglucosamine kinase: 106295036.
- D-Fructose 6-phosphate <=> D-Mannose 6-phosphate. D-Mannose 6-phosphate <=> D-Fructose 6-phosphate (R00772, EC 5.3.1.8). Catalysed by mannose-6-phosphate isomerase: 106296034.
- alpha-D-Galactose 1-phosphate <=> UDP-alpha-D-galactose. UDP-glucose + alpha-D-Galactose 1-phosphate <=> D-Glucose 1-phosphate + UDP-alpha-D-galactose (R00955, EC 2.7.7.12). Catalysed by UDPglucose--hexose-1-phosphate uridylyltransferase: 106315527.
- UDP-glucuronate <=> UDP-D-galacturonate (R01385, EC 5.1.3.6). Catalysed by UDP-glucuronate 4-epimerase: 106335408, 106336260.
- UDP-glucose <=> UDP-alpha-D-galactose (R00291, EC 5.1.3.2). Catalysed by UDP-glucose 4-epimerase: 106301827.
- Chitin => N-Acetyl-D-glucosamine. Chitin + H2O <=> N-Acetyl-D-glucosamine + Chitin (R01206, EC 3.2.1.14). Catalysed by chitinase: 106304516, 106305811, 106311879, 106313657, 106316319, 106325036, 106329425, 106331023, 106331780, 106332378, 106332574, 106332944, 106333313, 106334711, 106335772, 106339445, 106340333, 106340586, 106340848; basic endochitinase B: 106292872, 106297048, 106329066, 106331955, 106340013.
- D-Glucosamine => D-Glucosamine 6-phosphate. ATP + D-Glucosamine <=> ADP + D-Glucosamine 6-phosphate (R01961, EC 2.7.1.1). Catalysed by hexokinase: 106295487, 106296234, 106298400, 106301374, 106306829, 106319087, 106331756, 106333624, 106343519.
- Chitin => Chitobiose. Chitin + H2O <=> Chitobiose + Chitin (R02334, EC 3.2.1.14). Catalysed by chitinase: 106304516, 106305811, 106311879, 106313657, 106316319, 106325036, 106329425, 106331023, 106331780, 106332378, 106332574, 106332944, 106333313, 106334711, 106335772, 106339445, 106340333, 106340586, 106340848; basic endochitinase B: 106292872, 106297048, 106329066, 106331955, 106340013.
- Chitobiose => N-Acetyl-D-glucosamine. Chitobiose + H2O <=> 2 N-Acetyl-D-glucosamine (R00022, EC 3.2.1.52). Catalysed by hexosaminidase: 106296416, 106312424, 106336787.
- alpha-D-Glucose 6-phosphate <=> beta-D-Fructose 6-phosphate (R02740, EC 5.3.1.9). Catalysed by glucose-6-phosphate isomerase: 106306799, 106319154, 106324865.
- alpha-D-Glucose 6-phosphate <=> D-Fructose 6-phosphate (R13199, EC 5.3.1.9). Catalysed by glucose-6-phosphate isomerase: 106306799, 106319154, 106324865.
- D-Glucose 1-phosphate <=> ADP-glucose. ATP + D-Glucose 1-phosphate <=> Diphosphate + ADP-glucose (R00948, EC 2.7.7.27). Catalysed by glucose-1-phosphate adenylyltransferase: 106293760, 106306075, 106306142, 106306931, 106319363, 106320738, 106327347, 106343370.
- UDP-glucose => UDP-6-sulfoquinovose. UDP-glucose + Sulfite <=> UDP-6-sulfoquinovose + H2O (R05775, EC 3.13.1.1). Catalysed by UDP-sulfoquinovose synthase: 106306811, 106306866.
- UDP-D-xylose => 1,4-beta-D-Xylan. UDP-D-xylose + 1,4-beta-D-Xylan <=> UDP + 1,4-beta-D-Xylan (R03928, EC 2.4.2.24). Catalysed by 1,4-beta-D-xylan synthase: 106295065.
- 1,4-beta-D-Xylan => D-Xylose. D-Xylose + 1,4-beta-D-Xylan <=> 1,4-beta-D-Xylan + H2O (R01433, EC 3.2.1.37). Catalysed by xylan 1,4-beta-xylosidase: 106298743, 106316686, 106318963, 106319519, 106327689, 106335218, 106343192.
- UDP-L-arabinose <=> UDP-L-arabinofuranose (R09009, EC 5.4.99.30). Catalysed by reversibly glycosylated polypeptide / UDP-arabinopyranose mutase: 106315232, 106319307, 106321340, 106328110, 106332455, 106334015, 106334440, 106342202, 106343827.
- Arabinan => L-Arabinose. Arabinan + H2O <=> Arabinan + L-Arabinose (R01762, EC 3.2.1.55). Catalysed by alpha-L-arabinofuranosidase: 106315342, 106315346, 106318492, 106328185, 106342741.
- alpha-D-Galactose 1-phosphate <=> UDP-alpha-D-galactose. UTP + alpha-D-Galactose 1-phosphate <=> Diphosphate + UDP-alpha-D-galactose (R00502, EC 2.7.7.64). Catalysed by UDP-sugar pyrophosphorylase: 106307311, 106336398.
- 1-Phospho-alpha-D-galacturonate => D-Galacturonate. ATP + D-Galacturonate <=> ADP + 1-Phospho-alpha-D-galacturonate (R01980, EC 2.7.1.44). Catalysed by galacturonokinase: 106294438.
- UDP-D-galacturonate => Pectin. n UDP-D-galacturonate <=> n UDP + Pectin (R05191, EC 2.4.1.43). Catalysed by alpha-1,4-galacturonosyltransferase: 106292476, 106303506, 106305530, 106305914, 106306169, 106307788, 106311992, 106312073, 106318937, 106323798, 106327184, 106331305, 106335031, 106335502, 106337369, 106340263, 106340642, 106342603, 106342892, 106343301.
- D-Fructose => D-Fructose 6-phosphate. ATP + D-Fructose <=> ADP + D-Fructose 6-phosphate (R00760, EC 2.7.1.1, 2.7.1.4). Catalysed by hexokinase: 106295487, 106296234, 106298400, 106301374, 106306829, 106319087, 106331756, 106333624, 106343519; fructokinase: 106295600, 106299149, 106300287, 106308317, 106319223, 106320507, 106331342, 106333191, 106339265, 106339713, 106342077.
- alpha-D-Xylose 1-phosphate <=> UDP-D-xylose. UTP + alpha-D-Xylose 1-phosphate <=> Diphosphate + UDP-D-xylose (R01471, EC 2.7.7.64). Catalysed by UDP-sugar pyrophosphorylase: 106307311, 106336398.
- N-Acetyl-D-galactosamine => N-Acetyl-alpha-D-galactosamine 1-phosphate. N-Acetyl-D-galactosamine + ATP <=> N-Acetyl-alpha-D-galactosamine 1-phosphate + ADP (R08967, EC 2.7.1.157). Catalysed by N-acetylgalactosamine kinase: 106296154, 106328312.

Modules complete in this genome
- UDP-Glc biosynthesis, Glc => UDP-Glc (M00549)
- UDP-GlcNAc biosynthesis, eukaryotes, Fru-6P => UDP-GlcNAc (M00892)
- UDP-L-Ara biosynthesis, L-Ala => UDP-L-Ala (M00998)
- UDP-Xyl/L-Ara biosynthesis, UDP-Glc => UDP-Xyl => UDP-L-Ala (M00997)
- UDP-GlcA/GalA biosynthesis, UDP-Glc => UDP-GlcA => UDP-GalA (M00999)
- UDP-GlcA biosynthesis, myo-inositol => GlcA => UDP-GlcA (M00994)
- UDP-GlcNAc biosynthesis, GlcNAc => UDP-GlcNAc (M01003)
- GDP-Man biosynthesis, Man => GDP-Man (M01015)
- GDP-L-Fuc biosynthesis, L-Fuc => GDP-L-Fuc (M01001)
- GDP-Man biosynthesis, Fru-6P => GDP-Man (M01000)
